One subsystem of 16bestgem Ascophyllum nodosum MALE, a genome-scale metabolic model of Ascophyllum nodosum: 4 reactions and 5 genes.

1. L-Arogenate hydro-lyase (decarboxylating)
   H+ + L-arogenate -> CO2 + H2O + L-phenylalanine  (cytosol)
   Genes: (A_nodosum_M_contig284_25_1) or (A_nodosum_M_contig2172_17_1)

2. Chorismate pyruvatemutase
   chorismate <-> prephenate  (cytosol)
   Genes: A_nodosum_M_contig793_20_1

3. L-Aspartate:2-oxoglutarate aminotransferase
   oxaloacetate + L-arogenate <-> prephenate + L-aspartate  (cytosol)
   Genes: (A_nodosum_M_contig356_43_2) or (A_nodosum_M_contig304_73_1)

4. L-arogenate:2-oxoglutarate aminotransferase
   L-arogenate + 2-oxoglutarate <-> prephenate + L-glutamate  (cytosol)
   Genes: (A_nodosum_M_contig304_73_1) or (A_nodosum_M_contig356_43_2)

Subsystem: L-phenylalanine biosynthesis II